RNA biosynthesis > organelle machinery > RNA polymerase activities > plastid-encoded RNA polymerase (PEP) complex > essential co-factor components > component PAP3/TAC10
Malus domestica, MapMan bin assignment (PLAZA 5.0)

Identifier: 15.6.1.2.2.3
Parent bin: RNA biosynthesis > organelle machinery > RNA polymerase activities > plastid-encoded RNA polymerase (PEP) complex > essential co-factor components

Genes assigned to this bin (1):
- MD14G1162400
